MapMan bin: RNA biosynthesis > RNA polymerase II-dependent transcription > transcription co-activation > SAGA complex > SPT recruitment module > component SPT3/TAF13
Species: Solanum lycopersicum
Database: MapMan bin assignment (MapMan store resource 539)
Identifier: 15.3.4.3.3.5
Parent bin: RNA biosynthesis > RNA polymerase II-dependent transcription > transcription co-activation > SAGA complex > SPT recruitment module

Genes assigned to this bin (3):
- LOC101247489 (transcription initiation factor TFIID subunit 13)
- LOC101248069 (transcription initiation factor TFIID subunit 13)
- Solyc06g036200
